Valine, leucine and isoleucine biosynthesis - Mesorhizobium ciceri biovar biserrulae
KEGG pathway mci00290
Organism: Mesorhizobium ciceri biovar biserrulae (Prokaryotes > Bacteria > Alphaproteobacteria > Mesorhizobium)
Genes are placed on KEGG's reference pathway by orthology. The organism may not use every step.
Class: Metabolism > Amino acid metabolism

Valine/isoleucine biosynthesis, pyruvate => valine / 2-oxobutanoate => isoleucine (module M00019, complete in this genome):
1) Pyruvate => (S)-2-Acetolactate. (S)-2-Acetolactate + CO2 <=> 2 Pyruvate (R00226, EC 2.2.1.6). Catalysed by acetolactate synthase I/II/III large subunit: Mesci_0314, Mesci_1514, Mesci_2576, Mesci_3112, Mesci_3212, Mesci_3241, Mesci_5249; acetolactate synthase I/III small subunit: Mesci_3242.
2) (S)-2-Acetolactate <=> 3-Hydroxy-3-methyl-2-oxobutanoic acid (R05071, EC 1.1.1.86). Catalysed by ketol-acid reductoisomerase: Mesci_3259.
3) 3-Hydroxy-3-methyl-2-oxobutanoic acid <=> (R)-2,3-Dihydroxy-3-methylbutanoate. (R)-2,3-Dihydroxy-3-methylbutanoate + NADP+ <=> 3-Hydroxy-3-methyl-2-oxobutanoic acid + NADPH + H+ (R04440, EC 1.1.1.86). Catalysed by ketol-acid reductoisomerase: Mesci_3259.
Alternative to steps 2-3: (S)-2-Acetolactate => (R)-2,3-Dihydroxy-3-methylbutanoate. (R)-2,3-Dihydroxy-3-methylbutanoate + NADP+ <=> (S)-2-Acetolactate + NADPH + H+ (R04439, EC 1.1.1.86). Catalysed by ketol-acid reductoisomerase: Mesci_3259.
4) (R)-2,3-Dihydroxy-3-methylbutanoate => 3-Methyl-2-oxobutanoic acid. (R)-2,3-Dihydroxy-3-methylbutanoate <=> 3-Methyl-2-oxobutanoic acid + H2O (R04441, EC 4.2.1.9). Catalysed by dihydroxy-acid dehydratase: Mesci_0165, Mesci_3483.
5) 3-Methyl-2-oxobutanoic acid => L-Valine. L-Valine + 2-Oxoglutarate <=> 3-Methyl-2-oxobutanoic acid + L-Glutamate (R01214, EC 2.6.1.42). Catalysed by branched-chain amino acid aminotransferase: Mesci_2177, Mesci_4909.
6) New starting compound: 2-Oxobutanoate => (S)-2-Aceto-2-hydroxybutanoate. Pyruvate + 2-Oxobutanoate <=> (S)-2-Aceto-2-hydroxybutanoate + CO2 (R08648, EC 2.2.1.6). Catalysed by acetolactate synthase I/II/III large subunit: Mesci_0314, Mesci_1514, Mesci_2576, Mesci_3112, Mesci_3212, Mesci_3241, Mesci_5249; acetolactate synthase I/III small subunit: Mesci_3242.
7) (S)-2-Aceto-2-hydroxybutanoate <=> (R)-3-Hydroxy-3-methyl-2-oxopentanoate (R05069, EC 1.1.1.86). Catalysed by ketol-acid reductoisomerase: Mesci_3259.
8) (R)-3-Hydroxy-3-methyl-2-oxopentanoate <=> (R)-2,3-Dihydroxy-3-methylpentanoate. (R)-2,3-Dihydroxy-3-methylpentanoate + NADP+ <=> (R)-3-Hydroxy-3-methyl-2-oxopentanoate + NADPH + H+ (R05068, EC 1.1.1.86). Catalysed by ketol-acid reductoisomerase: Mesci_3259.
9) (R)-2,3-Dihydroxy-3-methylpentanoate => (S)-3-Methyl-2-oxopentanoic acid. (R)-2,3-Dihydroxy-3-methylpentanoate <=> (S)-3-Methyl-2-oxopentanoic acid + H2O (R05070, EC 4.2.1.9). Catalysed by dihydroxy-acid dehydratase: Mesci_0165, Mesci_3483.
10) (S)-3-Methyl-2-oxopentanoic acid => L-Isoleucine. L-Isoleucine + 2-Oxoglutarate <=> (S)-3-Methyl-2-oxopentanoic acid + L-Glutamate (R02199, EC 2.6.1.42). Catalysed by branched-chain amino acid aminotransferase: Mesci_2177, Mesci_4909.

Leucine biosynthesis, 2-oxoisovalerate => 2-oxoisocaproate (module M00432, complete in this genome):
1) 3-Methyl-2-oxobutanoic acid + Acetyl-CoA => alpha-Isopropylmalate. alpha-Isopropylmalate + CoA <=> Acetyl-CoA + 3-Methyl-2-oxobutanoic acid + H2O (R01213, EC 2.3.3.13). Catalysed by 2-isopropylmalate synthase: Mesci_2085, Mesci_4792.
2) alpha-Isopropylmalate <=> (2R,3S)-3-Isopropylmalate. alpha-Isopropylmalate <=> 2-Isopropylmaleate + H2O (R03968, EC 4.2.1.33). Catalysed by 3-isopropylmalate/(R)-2-methylmalate dehydratase large subunit: Mesci_1009; 3-isopropylmalate/(R)-2-methylmalate dehydratase small subunit: Mesci_0927. Then: (2R,3S)-3-Isopropylmalate <=> 2-Isopropylmaleate + H2O (R04001, EC 4.2.1.33). Catalysed by 3-isopropylmalate/(R)-2-methylmalate dehydratase large subunit: Mesci_1009; 3-isopropylmalate/(R)-2-methylmalate dehydratase small subunit: Mesci_0927.
3) (2R,3S)-3-Isopropylmalate => 4-Methyl-2-oxopentanoate. (2R,3S)-3-Isopropylmalate + NAD+ <=> (2S)-2-Isopropyl-3-oxosuccinate + NADH + H+ (R04426, EC 1.1.1.85). Catalysed by 3-isopropylmalate dehydrogenase: Mesci_0931, Mesci_5396. Then: 4-Methyl-2-oxopentanoate + CO2 <=> (2S)-2-Isopropyl-3-oxosuccinate (R01652). Non-enzymatic.

Isoleucine biosynthesis, pyruvate => 2-oxobutanoate (module M00535, partly present):
1) Pyruvate => (R)-2-Methylmalate. Reaction R07399. No gene is listed for this step.
2) (R)-2-Methylmalate => 2-Methylmaleate. (R)-2-Methylmalate <=> 2-Methylmaleate + H2O (R03896, EC 4.2.1.35). Catalysed by 3-isopropylmalate/(R)-2-methylmalate dehydratase large subunit: Mesci_1009; 3-isopropylmalate/(R)-2-methylmalate dehydratase small subunit: Mesci_0927.
3) 2-Methylmaleate => D-erythro-3-Methylmalate. 2-Methylmaleate + H2O <=> D-erythro-3-Methylmalate (R03898, EC 4.2.1.35). Catalysed by 3-isopropylmalate/(R)-2-methylmalate dehydratase large subunit: Mesci_1009; 3-isopropylmalate/(R)-2-methylmalate dehydratase small subunit: Mesci_0927.
4) D-erythro-3-Methylmalate => 2-Oxobutanoate. 2-Oxobutanoate + CO2 + NADH + H+ <=> D-erythro-3-Methylmalate + NAD+ (R00994, EC 1.1.1.85). Catalysed by 3-isopropylmalate dehydrogenase: Mesci_0931, Mesci_5396.

Further reactions:
L-Threonine => 2-Oxobutanoate. L-Threonine <=> 2-Oxobutanoate + Ammonia (R00996, EC 4.3.1.19). Catalysed by threonine dehydratase: Mesci_0790, Mesci_1558, Mesci_2505, Mesci_2617, Mesci_3525, Mesci_4922.
L-Leucine <=> 4-Methyl-2-oxopentanoate. L-Leucine + 2-Oxoglutarate <=> 4-Methyl-2-oxopentanoate + L-Glutamate (R01090, EC 2.6.1.42). Catalysed by branched-chain amino acid aminotransferase: Mesci_2177, Mesci_4909.

Modules complete in this genome:
Valine/isoleucine biosynthesis, pyruvate => valine / 2-oxobutanoate => isoleucine (M00019)
Isoleucine biosynthesis, threonine => 2-oxobutanoate => isoleucine (M00570)
Leucine biosynthesis, 2-oxoisovalerate => 2-oxoisocaproate (M00432)
